Gluconeogenesis in Volucribacter psittacicida

Class: Carbohydrate biosynthesis. Proteins placed by automatic annotation (unreviewed entries).

Member: glucose-6-phosphate isomerase (EC 5.3.1.9). Genes: pgi (EV694_0601, A0A4R1G628)
  alpha-D-glucose 6-phosphate = beta-D-fructose 6-phosphate [RHEA:11816]
Member: triose-phosphate isomerase (EC 5.3.1.1). Genes: tpiA (EV694_1499, A0A4R1FVV5)
  D-glyceraldehyde 3-phosphate = dihydroxyacetone phosphate [RHEA:18585]
Member: phosphoenolpyruvate carboxykinase (ATP) (EC 4.1.1.49). Genes: pckA (EV694_1282, A0A4R1FVD6)
  oxaloacetate + ATP = phosphoenolpyruvate + ADP + CO2 [RHEA:18617]
